Organism: Paenibacillus contaminans. Proteins placed by automatic annotation (unreviewed entries).

Sub-pathway: UDP-N-acetyl-alpha-D-glucosamine from N-acetyl-alpha-D-glucosamine 1-phosphate
Step 1 of 1: UDP-N-acetylglucosamine diphosphorylase (EC 2.7.7.23); glucosamine-1-phosphate N-acetyltransferase (EC 2.3.1.157). Genes: glmU (DQG23_40980, A0A329LMR3)
  N-acetyl-alpha-D-glucosamine 1-phosphate + UTP + H(+) = UDP-N-acetyl-alpha-D-glucosamine + diphosphate [RHEA:13509]
  alpha-D-glucosamine 1-phosphate + acetyl-CoA = N-acetyl-alpha-D-glucosamine 1-phosphate + CoA + H(+) [RHEA:13725]

Pathway: UDP-N-acetyl-alpha-D-glucosamine biosynthesis (nucleotide-sugar biosynthesis) in Paenibacillus contaminans.
